Archaeosine-tRNA biosynthesis in Natronobacterium texcoconense

Class: tRNA modification. Proteins placed by automatic annotation (unreviewed entries).

Member: tRNA-guanine(15) transglycosylase (EC 2.4.2.48). Genes: tgtA (SAMN04489842_0363, A0A1H0ZNF3)
  guanosine(15) in tRNA + 7-cyano-7-carbaguanine = 7-cyano-7-carbaguanosine(15) in tRNA + guanine [RHEA:43164]
Other members. Genes: SAMN04489842_0366 (A0A1H0ZNB8)
